Protein biosynthesis > ribosome biogenesis > rRNA biosynthesis > RNA endonuclease (FCF1)
Utricularia gibba, MapMan bin assignment (PLAZA 5.0)

Identifier: 17.1.1.7
Parent bin: Protein biosynthesis > ribosome biogenesis > rRNA biosynthesis

Genes assigned to this bin (1):
- unitig_736.g22824
